EMBL GEMs Marinobacter lipolyticus SM19: Transport, Inner Membrane
Organism: Marinobacter lipolyticus SM19
111 reactions and 51 genes.
The model file names no subsystems; reactions are grouped by the subsystem or pathway that their identifiers have in BiGG, VMH, KEGG or MetaCyc, so a group may be only a fragment of its pathway.

1. 1,4-alpha-D-glucan transport via ABC system (periplasm)
   ATP [cytosol] + H2O [cytosol] + 1,4-alpha-D-glucan [periplasm] => 1,4-alpha-D-glucan [cytosol] + ADP [cytosol] + H+ [cytosol] + Phosphate [cytosol]
   Genes: WP_012137813.1 and WP_012137814.1 and WP_012137816.1 and WP_036191018.1

2. 2-Acyl-sn-glycero-3-phosphoethanolamine (n-C12:0) transporter via facilitated diffusion (periplasm)
   2-Acyl-sn-glycero-3-phosphoethanolamine (n-C12:0) [periplasm] => 2-Acyl-sn-glycero-3-phosphoethanolamine (n-C12:0) [cytosol]

3. 2-Acyl-sn-glycero-3-phosphoethanolamine (n-C14:0) transporter via facilitated diffusion (periplasm)
   2-Acyl-sn-glycero-3-phosphoethanolamine (n-C14:0) [periplasm] => 2-Acyl-sn-glycero-3-phosphoethanolamine (n-C14:0) [cytosol]

4. 2-Acyl-sn-glycero-3-phosphoethanolamine (n-C14:1) transporter via facilitated diffusion (periplasm)
   2-Acyl-sn-glycero-3-phosphoethanolamine (n-C14:1) [periplasm] => 2-Acyl-sn-glycero-3-phosphoethanolamine (n-C14:1) [cytosol]

5. 2-Acyl-sn-glycero-3-phosphoethanolamine (n-C16:0) transporter via facilitated diffusion (periplasm)
   2-Acyl-sn-glycero-3-phosphoethanolamine (n-C16:0) [periplasm] => 2-Acyl-sn-glycero-3-phosphoethanolamine (n-C16:0) [cytosol]

6. 2-Acyl-sn-glycero-3-phosphoethanolamine (n-C16:1) transporter via facilitated diffusion (periplasm)
   2-Acyl-sn-glycero-3-phosphoethanolamine (n-C16:1) [periplasm] => 2-Acyl-sn-glycero-3-phosphoethanolamine (n-C16:1) [cytosol]

7. 2-Acyl-sn-glycero-3-phosphoethanolamine (n-C18:0) transporter via facilitated diffusion (periplasm)
   2-Acyl-sn-glycero-3-phosphoethanolamine (n-C18:0) [periplasm] => 2-Acyl-sn-glycero-3-phosphoethanolamine (n-C18:0) [cytosol]

8. 2-Acyl-sn-glycero-3-phosphoethanolamine (n-C18:1) transporter via facilitated diffusion (periplasm)
   2-Acyl-sn-glycero-3-phosphoethanolamine (n-C18:1) [periplasm] => 2-Acyl-sn-glycero-3-phosphoethanolamine (n-C18:1) [cytosol]

9. 2-Acyl-sn-glycero-3-phosphoglycerol (n-C12:0) transporter via facilitated diffusion (periplasm)
   2-Acyl-sn-glycero-3-phosphoglycerol (n-C12:0) [periplasm] => 2-Acyl-sn-glycero-3-phosphoglycerol (n-C12:0) [cytosol]

10. 2-Acyl-sn-glycero-3-phosphoglycerol (n-C14:0) transporter via facilitated diffusion (periplasm)
   2-Acyl-sn-glycero-3-phosphoglycerol (n-C14:0) [periplasm] => 2-Acyl-sn-glycero-3-phosphoglycerol (n-C14:0) [cytosol]

11. 2-Acyl-sn-glycero-3-phosphoglycerol (n-C14:1) transporter via facilitated diffusion (periplasm)
   2-Acyl-sn-glycero-3-phosphoglycerol (n-C14:1) [periplasm] => 2-Acyl-sn-glycero-3-phosphoglycerol (n-C14:1) [cytosol]

12. 2-Acyl-sn-glycero-3-phosphoglycerol (n-C16:0) transporter via facilitated diffusion (periplasm)
   2-Acyl-sn-glycero-3-phosphoglycerol (n-C16:0) [periplasm] => 2-Acyl-sn-glycero-3-phosphoglycerol (n-C16:0) [cytosol]

13. 2-Acyl-sn-glycero-3-phosphoglycerol (n-C16:1) transporter via facilitated diffusion (periplasm)
   2-Acyl-sn-glycero-3-phosphoglycerol (n-C16:1) [periplasm] => 2-Acyl-sn-glycero-3-phosphoglycerol (n-C16:1) [cytosol]

14. 2-Acyl-sn-glycero-3-phosphoglycerol (n-C18:0) transporter via facilitated diffusion (periplasm)
   2-Acyl-sn-glycero-3-phosphoglycerol (n-C18:0) [periplasm] => 2-Acyl-sn-glycero-3-phosphoglycerol (n-C18:0) [cytosol]

15. 2-Acyl-sn-glycero-3-phosphoglycerol (n-C18:1) transporter via facilitated diffusion (periplasm)
   2-Acyl-sn-glycero-3-phosphoglycerol (n-C18:1) [periplasm] => 2-Acyl-sn-glycero-3-phosphoglycerol (n-C18:1) [cytosol]

16. H+/Isovalerate symport (periplasm)
   H+ [periplasm] + 3-Methylbutanoic acid [periplasm] => H+ [cytosol] + 3-Methylbutanoic acid [cytosol]
   Genes: WP_012139534.1

17. Na+/Isovalerate symport (periplasm)
   Sodium [periplasm] + 3-Methylbutanoic acid [periplasm] => Sodium [cytosol] + 3-Methylbutanoic acid [cytosol]
   Genes: WP_012139534.1

18. 4 hydroxyphenylacetate transport in via proton symport periplasm
   H+ [periplasm] + 4-Hydroxyphenylacetate [periplasm] => H+ [cytosol] + 4-Hydroxyphenylacetate [cytosol]
   Genes: WP_012136615.1

19. Acetate reversible transport via proton symport (periplasm)
   Acetate [periplasm] + H+ [periplasm] <=> Acetate [cytosol] + H+ [cytosol]
   Genes: WP_012139534.1

20. Na+/Acetate symport (periplasm)
   Acetate [periplasm] + Sodium [periplasm] <=> Acetate [cytosol] + Sodium [cytosol]
   Genes: WP_012139534.1

21. Adenine transport via proton symport (reversible) (periplasm)
   Adenine [periplasm] + H+ [periplasm] <=> Adenine [cytosol] + H+ [cytosol]
   Genes: WP_012136398.1

22. D-alanyl-D-alanine (DalaDala) transport via ABC system (periplasm)
   ATP [cytosol] + H2O [cytosol] + D-Alanyl-D-alanine [periplasm] => ADP [cytosol] + D-Alanyl-D-alanine [cytosol] + H+ [cytosol] + Phosphate [cytosol]

23. Arsenite transporter via sodium antiport (periplasm)
   Arsenite [cytosol] + Sodium [periplasm] => Sodium [cytosol] + Arsenite [periplasm]
   Genes: WP_012137944.1

24. Butyrate transport via proton symport, reversible (periplasm)
   Butyrate (n-C4:0) [periplasm] + H+ [periplasm] <=> Butyrate (n-C4:0) [cytosol] + H+ [cytosol]
   Genes: WP_012139534.1

25. Butyrate transport via sodium symport (periplasm)
   Butyrate (n-C4:0) [periplasm] + Sodium [periplasm] => Butyrate (n-C4:0) [cytosol] + Sodium [cytosol]
   Genes: WP_012139534.1

26. Choline transport via proton symport (periplasm)
   Choline [periplasm] + H+ [periplasm] => Choline [cytosol] + H+ [cytosol]
   Genes: WP_012136737.1

27. CO2 transporter via diffusion (periplasm)
   CO2 [periplasm] <=> CO2 [cytosol]
   Genes: none (spontaneous)

28. Cyanate transport via proton symport (periplasm)
   Cyanate [periplasm] + H+ [periplasm] => Cyanate [cytosol] + H+ [cytosol]
   Genes: WP_051123129.1

29. D-alanine transport in via proton symport (periplasm)
   D-Alanine [periplasm] + H+ [periplasm] => D-Alanine [cytosol] + H+ [cytosol]

30. Ethanol reversible transport via diffusion (periplasm)
   Ethanol [periplasm] <=> Ethanol [cytosol]
   Genes: none (spontaneous)

31. Fatty-acid--CoA ligase (isobutanoate transport via vectoral Co-A coupling)
   ATP [cytosol] + Coenzyme A [cytosol] + H+ [periplasm] + Isobutyrate [periplasm] => AMP [cytosol] + H+ [cytosol] + Diphosphate [cytosol] + Isobutyryl-CoA [cytosol]

32. Sn-glycerol-3-phosphoethanolamine transport via ABC system (periplasm)
   ATP [cytosol] + H2O [cytosol] + Sn-Glycero-3-phosphoethanolamine [periplasm] => ADP [cytosol] + Sn-Glycero-3-phosphoethanolamine [cytosol] + H+ [cytosol] + Phosphate [cytosol]

33. Sn-glycerol-3-phosphoglycerol transport via ABC system (periplasm)
   ATP [cytosol] + H2O [cytosol] + Glycerophosphoglycerol [periplasm] => ADP [cytosol] + Glycerophosphoglycerol [cytosol] + H+ [cytosol] + Phosphate [cytosol]

34. D-gluconate transport via proton symport, reversible (periplasm)
   D-Gluconate [periplasm] + H+ [periplasm] <=> D-Gluconate [cytosol] + H+ [cytosol]

35. D-glucuronate transport via proton symport, reversible (periplasm)
   D-Glucuronate [periplasm] + H+ [periplasm] <=> D-Glucuronate [cytosol] + H+ [cytosol]

36. L-glutamine transport via ABC system (periplasm), EC 3.6.3.21
   ATP [cytosol] + H2O [cytosol] + L-Glutamine [periplasm] => ADP [cytosol] + L-Glutamine [cytosol] + H+ [cytosol] + Phosphate [cytosol]
   Genes: WP_012136691.1 and WP_012136692.1 and WP_012136693.1

37. L-glutamate transport via proton symport, reversible (periplasm)
   L-Glutamate [periplasm] + H+ [periplasm] <=> L-Glutamate [cytosol] + H+ [cytosol]

38. Sn-Glycerol 3-phosphate transport via ABC system (periplasm), EC 3.6.3.20
   ATP [cytosol] + H2O [cytosol] + Glycerol 3-phosphate [periplasm] => ADP [cytosol] + Glycerol 3-phosphate [cytosol] + H+ [cytosol] + Phosphate [cytosol]

39. Glycerol transport via channel (periplasm)
   Glycerol [cytosol] <=> Glycerol [periplasm]
   Genes: none (spontaneous)

40. Glutathione export via ABC system (cytoplasm to periplasm)
   ATP [cytosol] + Reduced glutathione [cytosol] + H2O [cytosol] => ADP [cytosol] + H+ [cytosol] + Phosphate [cytosol] + Reduced glutathione [periplasm]
   Genes: WP_012137514.1 and WP_012137515.1

41. H2O transport via diffusion (periplasm)
   H2O [periplasm] <=> H2O [cytosol]
   Genes: none (spontaneous)

42. H2s transport (periplasm)
   Hydrogen sulfide [cytosol] => Hydrogen sulfide [periplasm]
   Genes: none (spontaneous)

43. Hexanoate transport via proton symport, reversible (periplasm)
   H+ [periplasm] + Hexanoate (n-C6:0) [periplasm] <=> H+ [cytosol] + Hexanoate (n-C6:0) [cytosol]

44. L-isoleucine transport via ABC system (periplasm)
   ATP [cytosol] + H2O [cytosol] + L-Isoleucine [periplasm] => ADP [cytosol] + H+ [cytosol] + L-Isoleucine [cytosol] + Phosphate [cytosol]
   Genes: WP_012136860.1 and WP_012136861.1 and WP_012136862.1 and WP_012136863.1 and WP_012136864.1

45. Indole transport via proton symport, irreversible (periplasm)
   H+ [cytosol] + Indole [cytosol] => H+ [periplasm] + Indole [periplasm]
   Genes: WP_012137915.1 or (WP_012137915.1 and WP_012138620.1) or (WP_012137915.1 and WP_012138620.1 and WP_012139834.1)

46. KDO(2)-lipid IV A transport via ABC system (periplasm)
   ATP [cytosol] + H2O [cytosol] + KDO(2)-lipid IV(A) [cytosol] => ADP [cytosol] + H+ [cytosol] + Phosphate [cytosol] + KDO(2)-lipid IV(A) [periplasm]
   Genes: WP_012138118.1 or WP_012138120.1

47. L-leucine transport via ABC system (periplasm)
   ATP [cytosol] + H2O [cytosol] + L-Leucine [periplasm] => ADP [cytosol] + H+ [cytosol] + L-Leucine [cytosol] + Phosphate [cytosol]
   Genes: (WP_012136861.1 and WP_012136862.1 and WP_012136863.1 and WP_012136864.1) or (WP_012136860.1 and WP_012136861.1 and WP_012136862.1 and WP_012136863.1 and WP_012136864.1)

48. Maltose transport via ABC system (periplasm), EC 3.6.3.19
   ATP [cytosol] + H2O [cytosol] + Maltose [periplasm] => ADP [cytosol] + H+ [cytosol] + Maltose [cytosol] + Phosphate [cytosol]
   Genes: WP_012137813.1 and WP_012137814.1 and WP_012137816.1 and WP_036191018.1

49. Maltohexaose transport via ABC system (periplasm)
   ATP [cytosol] + H2O [cytosol] + Maltohexaose [periplasm] => ADP [cytosol] + H+ [cytosol] + Maltohexaose [cytosol] + Phosphate [cytosol]
   Genes: WP_012137813.1 and WP_012137814.1 and WP_012137816.1 and WP_036191018.1

50. Maltopentaose transport via ABC system (periplasm)
   ATP [cytosol] + H2O [cytosol] + Maltopentaose [periplasm] => ADP [cytosol] + H+ [cytosol] + Maltopentaose [cytosol] + Phosphate [cytosol]
   Genes: WP_012137813.1 and WP_012137814.1 and WP_012137816.1 and WP_036191018.1

51. Maltotriose transport via ABC system (periplasm), EC 3.6.3
   ATP [cytosol] + H2O [cytosol] + Maltotriose [periplasm] => ADP [cytosol] + H+ [cytosol] + Maltotriose [cytosol] + Phosphate [cytosol]
   Genes: WP_012137813.1 and WP_012137814.1 and WP_012137816.1 and WP_036191018.1

52. Maltotetraose transport via ABC system (periplasm), EC 3.6.3
   ATP [cytosol] + H2O [cytosol] + Maltotetraose [periplasm] => ADP [cytosol] + H+ [cytosol] + Maltotetraose [cytosol] + Phosphate [cytosol]
   Genes: WP_012137813.1 and WP_012137814.1 and WP_012137816.1 and WP_036191018.1

53. Methanol reversible transport via diffusion (periplasm)
   Methanol [periplasm] <=> Methanol [cytosol]
   Genes: none (spontaneous)

54. Methanesulfonate transport via ABC system (periplasm)
   ATP [cytosol] + H2O [cytosol] + Methanesulfonate [periplasm] => ADP [cytosol] + H+ [cytosol] + Methanesulfonate [cytosol] + Phosphate [cytosol]
   Genes: (WP_012136946.1 and WP_012136948.1 and WP_051123085.1) or (WP_012136946.1 and WP_012137493.1 and WP_051123085.1)

55. Ammonium transport out via K+ antiport (periplasm)
   Potassium [cytosol] + Ammonium [periplasm] => Ammonium [cytosol] + Potassium [periplasm]
   Genes: WP_012139055.1

56. Nitrate transport via ABC system (periplasm), EC 3.6.3.26
   ATP [cytosol] + H2O [cytosol] + Nitrate [periplasm] => ADP [cytosol] + H+ [cytosol] + Nitrate [cytosol] + Phosphate [cytosol]
   Genes: WP_012138310.1 and WP_012138528.1 and WP_012138530.1

57. Nitrate transport in via proton symport (periplasm)
   H+ [periplasm] + Nitrate [periplasm] => H+ [cytosol] + Nitrate [cytosol]
   Genes: WP_012136755.1

58. Ornithine transport via ABC system (periplasm), EC 3.6.3.21
   ATP [cytosol] + H2O [cytosol] + Ornithine [periplasm] => ADP [cytosol] + H+ [cytosol] + Ornithine [cytosol] + Phosphate [cytosol]
   Genes: WP_012136835.1 and WP_012136836.1 and WP_012136837.1 and WP_012136838.1

59. Phosphatidate transport via ABC system (n-C12:0, periplasm)
   ATP [cytosol] + H2O [cytosol] + 1,2-didodecanoyl-sn-glycerol 3-phosphate [cytosol] => ADP [cytosol] + H+ [cytosol] + Phosphate [cytosol] + 1,2-didodecanoyl-sn-glycerol 3-phosphate [periplasm]
   Genes: WP_012138118.1 or WP_012138120.1

60. Phosphatidate transport via ABC system (n-C14:0, periplasm)
   ATP [cytosol] + H2O [cytosol] + 1,2-ditetradecanoyl-sn-glycerol 3-phosphate [cytosol] => ADP [cytosol] + H+ [cytosol] + Phosphate [cytosol] + 1,2-ditetradecanoyl-sn-glycerol 3-phosphate [periplasm]
   Genes: WP_012138118.1 or WP_012138120.1

61. Phosphatidate transport via ABC system (n-C14:1, periplasm)
   ATP [cytosol] + H2O [cytosol] + 1,2-ditetradec-7-enoyl-sn-glycerol 3-phosphate [cytosol] => ADP [cytosol] + H+ [cytosol] + Phosphate [cytosol] + 1,2-ditetradec-7-enoyl-sn-glycerol 3-phosphate [periplasm]
   Genes: WP_012138118.1 or WP_012138120.1

62. Phosphatidate transport via ABC system (n-C16:0, periplasm)
   ATP [cytosol] + H2O [cytosol] + 1,2-dihexadecanoyl-sn-glycerol 3-phosphate [cytosol] => ADP [cytosol] + H+ [cytosol] + Phosphate [cytosol] + 1,2-dihexadecanoyl-sn-glycerol 3-phosphate [periplasm]
   Genes: WP_012138118.1 or WP_012138120.1

63. Phosphatidate transport via ABC system (n-C16:1, periplasm)
   ATP [cytosol] + H2O [cytosol] + 1,2-dihexadec-9-enoyl-sn-glycerol 3-phosphate [cytosol] => ADP [cytosol] + H+ [cytosol] + Phosphate [cytosol] + 1,2-dihexadec-9-enoyl-sn-glycerol 3-phosphate [periplasm]
   Genes: WP_012138118.1 or WP_012138120.1

64. Phosphatidate transport via ABC system (n-C18:0, periplasm)
   ATP [cytosol] + H2O [cytosol] + 1,2-dioctadecanoyl-sn-glycerol 3-phosphate [cytosol] => ADP [cytosol] + H+ [cytosol] + Phosphate [cytosol] + 1,2-dioctadecanoyl-sn-glycerol 3-phosphate [periplasm]
   Genes: WP_012138118.1 or WP_012138120.1

65. Phosphatidate transport via ABC system (n-C18:1, periplasm)
   ATP [cytosol] + H2O [cytosol] + 1,2-dioctadec-11-enoyl-sn-glycerol 3-phosphate [cytosol] => ADP [cytosol] + H+ [cytosol] + Phosphate [cytosol] + 1,2-dioctadec-11-enoyl-sn-glycerol 3-phosphate [periplasm]
   Genes: WP_012138118.1 or WP_012138120.1

66. Phosphatidylethanolamine transport via ABC system (n-C12:0, periplasm)
   ATP [cytosol] + H2O [cytosol] + Phosphatidylethanolamine (didodecanoyl, n-C12:0) [cytosol] => ADP [cytosol] + H+ [cytosol] + Phosphate [cytosol] + Phosphatidylethanolamine (didodecanoyl, n-C12:0) [periplasm]
   Genes: WP_012137743.1 or WP_012138118.1 or WP_012138120.1

67. Phosphatidylethanolamine transport via ABC system (n-C14:0, periplasm)
   ATP [cytosol] + H2O [cytosol] + Phosphatidylethanolamine (ditetradecanoyl, n-C14:0) [cytosol] => ADP [cytosol] + H+ [cytosol] + Phosphate [cytosol] + Phosphatidylethanolamine (ditetradecanoyl, n-C14:0) [periplasm]
   Genes: WP_012138118.1 or WP_012138120.1

68. Phosphatidylethanolamine transport via ABC system (n-C14:1, periplasm)
   ATP [cytosol] + H2O [cytosol] + Phosphatidylethanolamine (ditetradec-7-enoyl, n-C14:1) [cytosol] => ADP [cytosol] + H+ [cytosol] + Phosphate [cytosol] + Phosphatidylethanolamine (ditetradec-7-enoyl, n-C14:1) [periplasm]
   Genes: WP_012138118.1 or WP_012138120.1

69. Phosphatidylethanolamine transport via ABC system (n-C16:0, periplasm)
   ATP [cytosol] + H2O [cytosol] + Phosphatidylethanolamine (dihexadecanoyl, n-C16:0) [cytosol] => ADP [cytosol] + H+ [cytosol] + Phosphate [cytosol] + Phosphatidylethanolamine (dihexadecanoyl, n-C16:0) [periplasm]
   Genes: WP_012137743.1 or WP_012138118.1 or WP_012138120.1

70. Phosphatidylethanolamine transport via ABC system (n-C16:1, periplasm)
   ATP [cytosol] + H2O [cytosol] + Phosphatidylethanolamine (dihexadec-9enoyl, n-C16:1) [cytosol] => ADP [cytosol] + H+ [cytosol] + Phosphate [cytosol] + Phosphatidylethanolamine (dihexadec-9enoyl, n-C16:1) [periplasm]
   Genes: WP_012137743.1 or WP_012138118.1 or WP_012138120.1

71. Phosphatidylethanolamine transport via ABC system (n-C18:0, periplasm)
   ATP [cytosol] + H2O [cytosol] + Phosphatidylethanolamine (dioctadecanoyl, n-C18:0) [cytosol] => ADP [cytosol] + H+ [cytosol] + Phosphate [cytosol] + Phosphatidylethanolamine (dioctadecanoyl, n-C18:0) [periplasm]
   Genes: WP_012137743.1 or WP_012138118.1 or WP_012138120.1

72. Phosphatidylethanolamine transport via ABC system (n-C18:1, periplasm)
   ATP [cytosol] + H2O [cytosol] + Phosphatidylethanolamine (dioctadec-11-enoyl, n-C18:1) [cytosol] => ADP [cytosol] + H+ [cytosol] + Phosphate [cytosol] + Phosphatidylethanolamine (dioctadec-11-enoyl, n-C18:1) [periplasm]
   Genes: WP_012137743.1 or WP_012138118.1 or WP_012138120.1

73. Phosphatidylglycerol transport via ABC system (n-C12:0, periplasm)
   ATP [cytosol] + H2O [cytosol] + Phosphatidylglycerol (didodecanoyl, n-C12:0) [cytosol] => ADP [cytosol] + H+ [cytosol] + Phosphate [cytosol] + Phosphatidylglycerol (didodecanoyl, n-C12:0) [periplasm]
   Genes: WP_012138118.1 or WP_012138120.1

74. Phosphatidylglycerol transport via ABC system (n-C14:0, periplasm)
   ATP [cytosol] + H2O [cytosol] + Phosphatidylglycerol (ditetradecanoyl, n-C14:0) [cytosol] => ADP [cytosol] + H+ [cytosol] + Phosphate [cytosol] + Phosphatidylglycerol (ditetradecanoyl, n-C14:0) [periplasm]
   Genes: WP_012138118.1 or WP_012138120.1

75. Phosphatidylglycerol transport via ABC system (n-C14:1, periplasm)
   ATP [cytosol] + H2O [cytosol] + Phosphatidylglycerol (ditetradec-7-enoyl, n-C14:1) [cytosol] => ADP [cytosol] + H+ [cytosol] + Phosphate [cytosol] + Phosphatidylglycerol (ditetradec-7-enoyl, n-C14:1) [periplasm]
   Genes: WP_012138118.1 or WP_012138120.1

76. Phosphatidylglycerol transport via ABC system (n-C16:0, periplasm)
   ATP [cytosol] + H2O [cytosol] + Phosphatidylglycerol (dihexadecanoyl, n-C16:0) [cytosol] => ADP [cytosol] + H+ [cytosol] + Phosphate [cytosol] + Phosphatidylglycerol (dihexadecanoyl, n-C16:0) [periplasm]
   Genes: WP_012138118.1 or WP_012138120.1

77. Phosphatidylglycerol transport via ABC system (n-C16:1, periplasm)
   ATP [cytosol] + H2O [cytosol] + Phosphatidylglycerol (dihexadec-9-enoyl, n-C16:1) [cytosol] => ADP [cytosol] + H+ [cytosol] + Phosphate [cytosol] + Phosphatidylglycerol (dihexadec-9-enoyl, n-C16:1) [periplasm]
   Genes: WP_012138118.1 or WP_012138120.1

78. Phosphatidylglycerol transport via ABC system (n-C18:0, periplasm)
   ATP [cytosol] + H2O [cytosol] + Phosphatidylglycerol (dioctadecanoyl, n-C18:0) [cytosol] => ADP [cytosol] + H+ [cytosol] + Phosphate [cytosol] + Phosphatidylglycerol (dioctadecanoyl, n-C18:0) [periplasm]
   Genes: WP_012138118.1 or WP_012138120.1

79. Phosphatidylglycerol transport via ABC system (n-C18:1, periplasm)
   ATP [cytosol] + H2O [cytosol] + Phosphatidylglycerol (dioctadec-11-enoyl, n-C18:1) [cytosol] => ADP [cytosol] + H+ [cytosol] + Phosphate [cytosol] + Phosphatidylglycerol (dioctadec-11-enoyl, n-C18:1) [periplasm]
   Genes: WP_012138118.1 or WP_012138120.1

80. Phosphatidylglycerophosphate transport via ABC system (n-C12:0, periplasm)
   ATP [cytosol] + H2O [cytosol] + Phosphatidylglycerophosphate (didodecanoyl, n-C12:0) [cytosol] => ADP [cytosol] + H+ [cytosol] + Phosphate [cytosol] + Phosphatidylglycerophosphate (didodecanoyl, n-C12:0) [periplasm]
   Genes: WP_012137743.1 or WP_012138118.1 or WP_012138120.1

81. Phosphatidylglycerophosphate transport via ABC system (n-C14:0, periplasm)
   ATP [cytosol] + H2O [cytosol] + Phosphatidylglycerophosphate (ditetradecanoyl, n-C14:0) [cytosol] => ADP [cytosol] + H+ [cytosol] + Phosphate [cytosol] + Phosphatidylglycerophosphate (ditetradecanoyl, n-C14:0) [periplasm]
   Genes: WP_012138118.1 or WP_012138120.1

82. Phosphatidylglycerophosphate transport via ABC system (n-C14:1, periplasm)
   ATP [cytosol] + H2O [cytosol] + Phosphatidylglycerophosphate (ditetradec-7-enoyl, n-C14:1) [cytosol] => ADP [cytosol] + H+ [cytosol] + Phosphate [cytosol] + Phosphatidylglycerophosphate (ditetradec-7-enoyl, n-C14:1) [periplasm]
   Genes: WP_012138118.1 or WP_012138120.1

83. Phosphatidylglycerophosphate transport via ABC system (n-C16:0, periplasm)
   ATP [cytosol] + H2O [cytosol] + Phosphatidylglycerophosphate (dihexadecanoyl, n-C16:0) [cytosol] => ADP [cytosol] + H+ [cytosol] + Phosphate [cytosol] + Phosphatidylglycerophosphate (dihexadecanoyl, n-C16:0) [periplasm]
   Genes: WP_012137743.1 or WP_012138118.1 or WP_012138120.1

84. Phosphatidylglycerophosphate transport via ABC system (n-C16:1, periplasm)
   ATP [cytosol] + H2O [cytosol] + Phosphatidylglycerophosphate (dihexadec-9-enoyl, n-C16:1) [cytosol] => ADP [cytosol] + H+ [cytosol] + Phosphate [cytosol] + Phosphatidylglycerophosphate (dihexadec-9-enoyl, n-C16:1) [periplasm]
   Genes: WP_012137743.1 or WP_012138118.1 or WP_012138120.1

85. Phosphatidylglycerophosphate transport via ABC system (n-C18:0, periplasm)
   ATP [cytosol] + H2O [cytosol] + Phosphatidylglycerophosphate (dioctadecanoyl, n-C18:0) [cytosol] => ADP [cytosol] + H+ [cytosol] + Phosphate [cytosol] + Phosphatidylglycerophosphate (dioctadecanoyl, n-C18:0) [periplasm]
   Genes: WP_012137743.1 or WP_012138118.1 or WP_012138120.1

86. Phosphatidylglycerophosphate transport via ABC system (n-C18:1, periplasm)
   ATP [cytosol] + H2O [cytosol] + Phosphatidylglycerophosphate (dioctadec-11-enoyl, n-C18:1) [cytosol] => ADP [cytosol] + H+ [cytosol] + Phosphate [cytosol] + Phosphatidylglycerophosphate (dioctadec-11-enoyl, n-C18:1) [periplasm]
   Genes: WP_012137743.1 or WP_012138118.1 or WP_012138120.1

87. H+/Propionate symporter (periplasm)
   H+ [periplasm] + Propionate (n-C3:0) [periplasm] => H+ [cytosol] + Propionate (n-C3:0) [cytosol]
   Genes: WP_012139534.1

88. Na+/Propionate symporter (periplasm)
   Sodium [periplasm] + Propionate (n-C3:0) [periplasm] => Sodium [cytosol] + Propionate (n-C3:0) [cytosol]
   Genes: WP_012139534.1

89. L-Prolinylglycine (Pro-Gly) transport via ABC system (periplasm)
   ATP [cytosol] + H2O [cytosol] + L-Prolinylglycine [periplasm] => ADP [cytosol] + H+ [cytosol] + Phosphate [cytosol] + L-Prolinylglycine [cytosol]

90. Putrescine transport via ABC system (periplasm), EC 3.6.3.31
   ATP [cytosol] + H2O [cytosol] + Putrescine [periplasm] => ADP [cytosol] + H+ [cytosol] + Phosphate [cytosol] + Putrescine [cytosol]
   Genes: WP_012136948.1

91. P XYLtpp
   P-methyltoluene [periplasm] <=> P-methyltoluene [cytosol]

92. Pyruvate reversible transport via proton symport (periplasm)
   H+ [periplasm] + Pyruvate [periplasm] <=> H+ [cytosol] + Pyruvate [cytosol]
   Genes: WP_012139534.1

93. Pyruvate transport via sodium symport
   Sodium [periplasm] + Pyruvate [periplasm] => Sodium [cytosol] + Pyruvate [cytosol]
   Genes: WP_012139534.1

94. Salmochelin S4 transport via ABC system periplasm
   ATP [cytosol] + H2O [cytosol] + Salmochelin-S4 [cytosol] => ADP [cytosol] + H+ [cytosol] + Phosphate [cytosol] + Salmochelin-S4 [periplasm]
   Genes: WP_012138739.1

95. Sulfoacetate transport via ABC system (periplasm)
   ATP [cytosol] + H2O [cytosol] + Sulfoacetate [periplasm] => ADP [cytosol] + H+ [cytosol] + Phosphate [cytosol] + Sulfoacetate [cytosol]
   Genes: (WP_012136946.1 and WP_012136948.1 and WP_051123085.1) or (WP_012136946.1 and WP_012137493.1 and WP_051123085.1)

96. L-tyrosine reversible transport via proton symport (periplasm)
   H+ [periplasm] + L-Tyrosine [periplasm] <=> H+ [cytosol] + L-Tyrosine [cytosol]
   Genes: WP_012137983.1

97. Urea transport via facilitate diffusion (periplasm)
   Urea [periplasm] <=> Urea [cytosol]

98. L-valine transport via ABC system (periplasm)
   ATP [cytosol] + H2O [cytosol] + L-Valine [periplasm] => ADP [cytosol] + H+ [cytosol] + Phosphate [cytosol] + L-Valine [cytosol]
   Genes: WP_012136860.1 and WP_012136861.1 and WP_012136862.1 and WP_012136863.1 and WP_012136864.1

99. L-arginine transport via ABC system (periplasm), EC 3.6.3.21
   ATP [cytosol] + H2O [cytosol] + L-Arginine [periplasm] => ADP [cytosol] + L-Arginine [cytosol] + H+ [cytosol] + Phosphate [cytosol]
   Genes: WP_012136835.1 and WP_012136836.1 and WP_012136837.1 and WP_012136838.1

100. L-arginine transport out via proton antiport (cytoplasm to periplasm)
   L-Arginine [cytosol] + H+ [periplasm] => H+ [cytosol] + L-Arginine [periplasm]
   Genes: WP_012138695.1

101. Arsenate reversible transport via symport (periplasm)
   H+ [periplasm] + Arsenate [periplasm] <=> Arsenate [cytosol] + H+ [cytosol]

102. Arsenate transporter via sodium antiport (periplasm)
   Arsenate [cytosol] + Sodium [periplasm] => Sodium [cytosol] + Arsenate [periplasm]
   Genes: WP_012137944.1

103. L-cysteine export via ABC system (cytoplasm to periplasm), EC 3.6.3.21
   ATP [cytosol] + L-Cysteine [cytosol] + H2O [cytosol] => ADP [cytosol] + H+ [cytosol] + Phosphate [cytosol] + L-Cysteine [periplasm]
   Genes: WP_012137514.1 and WP_012137515.1

104. L-cysteine uptake via ABC system (periplasm), EC 3.6.3.21
   ATP [cytosol] + H2O [cytosol] + L-Cysteine [periplasm] => ADP [cytosol] + L-Cysteine [cytosol] + H+ [cytosol] + Phosphate [cytosol]
   Genes: WP_012138260.1 and WP_012138261.1 and WP_012138262.1

105. L-cysteine export via facilitated transport
   L-Cysteine [cytosol] => L-Cysteine [periplasm]
   Genes: WP_012136500.1 or WP_036190585.1

106. D-arabinose transport via proton symport (periplasm)
   H+ [periplasm] + D Arabinose [periplasm] => H+ [cytosol] + D Arabinose [cytosol]
   Genes: WP_012139463.1

107. D-arabinose transport via proton antiport (periplasm)
   H+ [periplasm] + D Arabinose [cytosol] => H+ [cytosol] + D Arabinose [periplasm]
   Genes: WP_012137103.1

108. L-lysine transport via ABC system (periplasm), EC 3.6.3.21
   ATP [cytosol] + H2O [cytosol] + L-Lysine [periplasm] => ADP [cytosol] + H+ [cytosol] + L-Lysine [cytosol] + Phosphate [cytosol]
   Genes: WP_012136835.1 and WP_012136836.1 and WP_012136837.1 and WP_012136838.1

109. L-lysine transport out via proton antiport (cytoplasm to periplasm)
   L-Lysine [cytosol] + H+ [periplasm] => H+ [cytosol] + L-Lysine [periplasm]
   Genes: WP_012138695.1 or WP_036191748.1

110. L-threonine transport via ABC system (periplasm)
   ATP [cytosol] + H2O [cytosol] + L-Threonine [periplasm] => ADP [cytosol] + H+ [cytosol] + Phosphate [cytosol] + L-Threonine [cytosol]
   Genes: WP_012136860.1 and WP_012136861.1 and WP_012136862.1 and WP_012136863.1 and WP_012136864.1

111. L-threonine efflux transport via proton antiport (periplasm)
   L-Threonine [cytosol] + H+ [periplasm] => H+ [cytosol] + L-Threonine [periplasm]
   Genes: WP_012137033.1